A KEGG organism pathway
Organism: Neptunomonas japonica (Prokaryotes > Bacteria > other Gammaproteobacteria > Neptunomonas)
Projected from a reference pathway through KEGG orthologs, so not all of it need apply to this organism.
Only part of this genome's gene assignments is listed here.

## Reactions
- Propenoyl-CoA <=> 3-Hydroxypropionyl-CoA. 3-Hydroxypropionyl-CoA <=> Propenoyl-CoA + H2O (R03045, EC 4.2.1.17). Catalysed by enoyl-CoA hydratase: NEJAP_1749; 3-hydroxyacyl-CoA dehydrogenase / enoyl-CoA hydratase / 3-hydroxybutyryl-CoA epimerase / enoyl-CoA isomerase: fadB (NEJAP_3184).
- 3-Oxopropanoate => Acetyl-CoA. 3-Oxopropanoate + CoA + NAD+ <=> Acetyl-CoA + CO2 + NADH + H+ (R00705, EC 1.2.1.18, 1.2.1.27). Catalysed by malonate-semialdehyde dehydrogenase (acetylating) / methylmalonate-semialdehyde dehydrogenase: NEJAP_0121, NEJAP_0305, NEJAP_0635, NEJAP_1715, NEJAP_3260, NEJAP_3684.
- 3-Oxopropanoate => Acetyl-CoA. 3-Oxopropanoate + CoA + NADP+ <=> Acetyl-CoA + CO2 + NADPH + H+ (R00706, EC 1.2.1.18). Catalysed by malonate-semialdehyde dehydrogenase (acetylating) / methylmalonate-semialdehyde dehydrogenase: NEJAP_0121, NEJAP_0305, NEJAP_0635, NEJAP_1715, NEJAP_3260, NEJAP_3684.
- 3-Oxopropanoate <=> beta-Alanine. L-Alanine + 3-Oxopropanoate <=> Pyruvate + beta-Alanine (R00907, EC 2.6.1.18). Catalysed by beta-alanine--pyruvate transaminase: NEJAP_0634.
- beta-Alanine <=> 3-Oxopropanoate. beta-Alanine + 2-Oxoglutarate <=> 3-Oxopropanoate + L-Glutamate (R00908, EC 2.6.1.19). Catalysed by 4-aminobutyrate aminotransferase / (S)-3-amino-2-methylpropionate transaminase / 5-aminovalerate transaminase: gabT (NEJAP_2077).
- beta-Alanine => Pantothenate. ATP + (R)-Pantoate + beta-Alanine <=> AMP + Diphosphate + Pantothenate (R02473, EC 6.3.2.1). Catalysed by pantoate--beta-alanine ligase: panC (NEJAP_3606).
- Malonyl-CoA => Acetyl-CoA. Malonyl-CoA <=> Acetyl-CoA + CO2 (R00233, EC 4.1.1.9). Catalysed by malonyl-CoA decarboxylase: NEJAP_3518.
- 3-Aminopropanal => beta-Alanine. 3-Aminopropanal + NAD+ + H2O <=> beta-Alanine + NADH + H+ (R00904, EC 1.2.1.3). Catalysed by aldehyde dehydrogenase (NAD+): NEJAP_1805, NEJAP_2452.
- 4-Aminobutyraldehyde => 4-Aminobutanoate. 4-Aminobutyraldehyde + NAD+ + H2O <=> 4-Aminobutanoate + NADH + H+ (R02549, EC 1.2.1.3). Catalysed by aldehyde dehydrogenase (NAD+): NEJAP_1805, NEJAP_2452.

Name of this pathway: beta-Alanine metabolism - Neptunomonas japonica
KEGG pathway njp00410
Class: Metabolism > Metabolism of other amino acids
